Glycerol degradation via glycerol kinase pathway in Jaapia argillacea MUCL 33604

Class: Polyol metabolism. Proteins placed by automatic annotation (unreviewed entries).

Other members. Genes: JAAARDRAFT_73838 (A0A067P802)
